Pathway: RNA degradation - Pikeienuella piscinae
KEGG pathway hdh03018
Organism: Pikeienuella piscinae (Prokaryotes > Bacteria > Alphaproteobacteria > Pikeienuella)
Projected from a reference pathway through KEGG orthologs, so not all of it need apply to this organism.
Class: Genetic Information Processing > Folding, sorting and degradation

The correct processing, quality control and turnover of cellular RNA molecules are critical to many aspects in the expression of genetic information. In eukaryotes, two major pathways of mRNA decay exist and both pathways are initiated by poly(A) shortening of the mRNA. In the 5' to 3' pathway, this is followed by decapping which then permits the 5' to 3' exonucleolytic degradation of transcripts. In the 3' to 5' pathway, the exosome, a large multisubunit complex, plays a key role. The exosome exists in archaeal cells, too. In bacteria, endoribonuclease E, a key enzyme involved in RNA decay and processing, organizes a protein complex called degradosome. RNase E or R interacts with the phosphate-dependent exoribonuclease polynucleotide phosphorylase, DEAD-box helicases, and additional factors in the RNA-degrading complex.

Genes
* G5B40_19625: RNA pyrophosphohydrolase [K08311; EC 3.6.1.-]
* G5B40_07770: Rne/Rng family ribonuclease [K08300; EC 3.1.26.12]
* eno (G5B40_03010): phosphopyruvate hydratase [K01689; EC 4.2.1.11]
* pnp (G5B40_16060): polyribonucleotide nucleotidyltransferase [K00962; EC 2.7.7.8]
* G5B40_04495: DEAD/DEAH box helicase [K11927; EC 5.6.2.7]
* rnr (G5B40_01685): ribonuclease R [K12573; EC 3.1.13.1]
* recQ (G5B40_07775): DNA helicase RecQ [K03654; EC 5.6.2.4]
* rho (G5B40_12960): transcription termination factor Rho [K03628]
* G5B40_01615: ribonuclease J [K12574; EC 3.1.-.-]
* dnaK (G5B40_17975): molecular chaperone DnaK [K04043]
* groL (G5B40_07050): chaperonin GroEL [K04077; EC 5.6.1.7]
* hfq (G5B40_02815): RNA chaperone Hfq [K03666]
* ppk2 (G5B40_00240): polyphosphate kinase 2 [K22468; EC 2.7.4.34]
* ppk2 (G5B40_00530): polyphosphate kinase 2 [K22468; EC 2.7.4.34]
* G5B40_11310: CCA tRNA nucleotidyltransferase [K00970; EC 2.7.7.19]
